Bordetella bronchiseptica I124

Carbohydrate-active enzymes of this genome, by CAZy family (locus or protein name [GenBank protein]).
Taxonomy ID: 518
Lineage: cellular organisms; Bacteria; Pseudomonadati; Pseudomonadota; Betaproteobacteria; Burkholderiales; Alcaligenaceae; Bordetella
Glycoside Hydrolases (GH) in 21 proteins; GlycosylTransferases (GT) in 43 proteins; Carbohydrate Esterases (CE) in 4 proteins; Carbohydrate-Binding Modules (CBM) in 8 proteins

GH3
  CWR61_09070 [AZW43660.1]
GH13
  CWR61_11485 (TreS) [AZW44103.1]
  CWR61_11490 [AZW44104.1]
  CWR61_11460 (TreY) [AZW44098.1]
GH23
  CWR61_00990 [AZW42173.1]
  CWR61_06605 [AZW43211.1]
GH23+CBM50+CBM50
  CWR61_20325 [AZW45741.1]
GH31
  CWR61_19735 [AZW45638.1]
GH73
  CWR61_12915 (FlgJ) [AZW44366.1]
GH77
  CWR61_11465 (MalQ) [AZW44099.1]
GH102
  CWR61_22015 [AZW46065.1]
GH103
  CWR61_16870 [AZW45096.1]
  CWR61_16640 (MltB) [AZW45054.1]
GHnc
  CWR61_08745 [AZW43605.1]
  CWR61_21460 [AZW45960.1]
  CWR61_12575 [AZW44298.1]
GT1
  CWR61_02360 [AZW42427.1]
GT2
  CWR61_11135 [AZW44036.1]
  CWR61_08355 (PgaC) [AZW43536.1]
  CWR61_00665 [AZW42115.1]
  CWR61_18335 (PgaC) [AZW45376.1]
  CWR61_11630 [AZW44131.1]
  CWR61_19080 [AZW45515.1]
  CWR61_11595 [AZW44125.1]
  CWR61_20260 [AZW45730.1]
  CWR61_16330 [AZW44995.1]
GT4
  CWR61_11605 [AZW44127.1]
  CWR61_11570 [AZW44120.1]
  CWR61_00705 [AZW42122.1]
  CWR61_16325 [AZW44994.1]
  CWR61_00460 [AZW42075.1]
  CWR61_04015 [AZW42737.1]
  CWR61_16340 [AZW44997.1]
  CWR61_04000 [AZW42734.1]
  CWR61_16310 [AZW44991.1]
  CWR61_22945 [AZW46242.1]
  CWR61_00945 [AZW42166.1]
  CWR61_04020 [AZW42738.1]
  CWR61_01060 [AZW42185.1]
  CWR61_11155 (TviE) [AZW44040.1]
  CWR61_00725 [AZW42126.1]
  CWR61_04010 [AZW42736.1]
GT5
  CWR61_11495 [AZW44105.1]
GT9
  CWR61_11585 [AZW44123.1]
  CWR61_16295 [AZW44988.1]
  CWR61_00750 (WaaC) [AZW42130.1]
  CWR61_11600 [AZW44126.1]
GT19
  CWR61_12665 [AZW44316.1]
GT28
  CWR61_19865 (MurG) [AZW45662.1]
GT30
  CWR61_00755 [AZW42131.1]
GT51
  CWR61_15425 (PbpC) [AZW44828.1]
  CWR61_20890 [AZW45849.1]
  CWR61_00380 [AZW42059.1]
  CWR61_10340 [AZW43891.1]
GT104
  CWR61_08715 [AZW43599.1]
GT107+GT107
  CWR61_11180 [AZW44045.1]
GT119
  CWR61_19870 (FtsW) [AZW45663.1]
  CWR61_21525 [AZW45973.1]
GT121
  CWR61_18495 [AZW45406.1]
CE4
  CWR61_03220 [AZW42588.1]
CE4+GH153
  CWR61_08360 (PgaB) [AZW43537.1]
  CWR61_18340 (PgaB) [AZW45377.1]
CE11
  CWR61_19835 [AZW45656.1]
CBM48+GH13
  CWR61_11470 (TreZ) [AZW44100.1]
  CWR61_11480 [AZW44102.1]
  CWR61_11475 (GlgX) [AZW44101.1]
CBM50
  CWR61_00115 [AZW42008.1]
  CWR61_10710 [AZW43962.1]
  CWR61_02470 [AZW42446.1]
  CWR61_06195 [AZW46497.1]